One subsystem of EMBL GEMs Legionella jordanis BL 540, a genome-scale metabolic model of Legionella jordanis BL 540: 12 reactions and 8 genes.
The model file names no subsystems; reactions are grouped by the subsystem or pathway that their identifiers have in BiGG, VMH, KEGG or MetaCyc, so a group may be only a fragment of its pathway.

1. Murein D,D-carboxypeptidase (murein5p3p) (periplasm), EC 3.4.16.4
   H2O + Two linked disacharide pentapeptide and tripeptide murein units (uncrosslinked, middle of chain) → D-Alanine + Two linked disacharide tetrapeptide and tripeptide murein units (uncrosslinked, middle of chain)  (periplasm)
   Genes: WP_058470064.1 or WP_058471908.1 or WP_082647162.1

2. Murein L,D-carboxypeptidase (murein4p3p) (periplasm), EC 3.4.17.13
   H2O + Two linked disacharide tetrapeptide and tripeptide murein units (uncrosslinked, middle of chain) → D-Alanine + Two linked disacharide tripeptide murein units (uncrosslinked, middle of chain)  (periplasm)

3. Murein polymerizing transglycosylase
   2 Undecaprenyl-diphospho-N-acetylmuramoyl-(N-acetylglucosamine)-L-ala-D-glu-meso-2,6-diaminopimeloyl-D-ala-D-ala [cytosol] → 2 H+ [cytosol] + 2 Undecaprenyl diphosphate [cytosol] + Two linked disacharide pentapeptide murein units (uncrosslinked, middle of chain) [periplasm]
   Genes: WP_058470280.1 or WP_058472206.1 or (WP_058470280.1 and WP_058470462.1) or (WP_058470462.1 and WP_058472206.1)

4. Murein crosslinking transpeptidase 1A:(A2pm->D-ala) (periplasm)
   Two linked disacharide pentapeptide murein units (uncrosslinked, middle of chain) → D-Alanine + Two disacharide linked murein units, pentapeptide crosslinked tetrapeptide (A2pm->D-ala) (middle of chain)  (periplasm)
   Genes: WP_058469976.1 or WP_058470280.1 or WP_058470300.1

5. Murein D,D-carboxypeptidase (murein5px4p) (periplasm), EC 3.4.16.4
   H2O + Two disacharide linked murein units, pentapeptide crosslinked tetrapeptide (A2pm->D-ala) (middle of chain) → D-Alanine + Two disacharide linked murein units, tetrapeptide corsslinked tetrapeptide (A2pm->D-ala) (middle of chain)  (periplasm)
   Genes: WP_058470064.1 or WP_058471908.1 or WP_082647162.1

6. Murein crosslinking transpeptidase 1B:(A2pm->A2pm) (periplasm)
   Two linked disacharide pentapeptide murein units (uncrosslinked, middle of chain) → D-Alanyl-D-alanine + Two disacharide linked murein units, pentapeptide corsslinked tripeptide (A2pm->A2pm) (middle of chain)  (periplasm)
   Genes: WP_058470280.1

7. Murein D,D-carboxypeptidase (murein5p5p) (periplasm), EC 3.4.16.4
   H2O + Two linked disacharide pentapeptide murein units (uncrosslinked, middle of chain) → D-Alanine + Two linked disacharide pentapeptide and tetrapeptide murein units (uncrosslinked, middle of chain)  (periplasm)
   Genes: WP_058470064.1 or WP_058471908.1 or WP_082647162.1

8. Murein D,D-carboxypeptidase (murein5p4p) (periplasm), EC 3.4.16.4
   H2O + Two linked disacharide pentapeptide and tetrapeptide murein units (uncrosslinked, middle of chain) → D-Alanine + Two linked disacharide tetrapeptide murein units (uncrosslinked, middle of chain)  (periplasm)
   Genes: WP_058470064.1 or WP_058471908.1 or WP_082647162.1

9. Murein L,D-carboxypeptidase (murein4p4p) (periplasm), EC 3.4.17.13
   H2O + Two linked disacharide tetrapeptide murein units (uncrosslinked, middle of chain) → D-Alanine + Two linked disacharide tetrapeptide and tripeptide murein units (uncrosslinked, middle of chain)  (periplasm)

10. Murein polymerizing transglycosylase 2 (three linked units)
   Undecaprenyl-diphospho-N-acetylmuramoyl-(N-acetylglucosamine)-L-ala-D-glu-meso-2,6-diaminopimeloyl-D-ala-D-ala [cytosol] + Two linked disacharide pentapeptide murein units (uncrosslinked, middle of chain) [periplasm] → H+ [cytosol] + Undecaprenyl diphosphate [cytosol] + Three linked disacharide pentapeptide murein units (uncrosslinked, middle of chain) [periplasm]
   Genes: WP_058470280.1 or WP_058472206.1 or (WP_058470280.1 and WP_058470462.1) or (WP_058470462.1 and WP_058472206.1)

11. Murein crosslinking transpeptidase 1A:(A2pm->D-ala) (periplasm)
   Three linked disacharide pentapeptide murein units (uncrosslinked, middle of chain) → 2 D-Alanine + Three disacharide linked murein units (pentapeptide crosslinked tetrapeptide (A2pm->D-ala) tetrapeptide corsslinked tetrapeptide (A2pm->D-ala)) (middle of chain)  (periplasm)
   Genes: WP_058469976.1 or WP_058470280.1 or WP_058470300.1

12. Murein D,D-carboxypeptidase (murein5px4px4p) (periplasm), EC 3.4.16.4
   H2O + Three disacharide linked murein units (pentapeptide crosslinked tetrapeptide (A2pm->D-ala) tetrapeptide corsslinked tetrapeptide (A2pm->D-ala)) (middle of chain) → D-Alanine + Three disacharide linked murein units (tetrapeptide crosslinked tetrapeptide (A2pm->D-ala) & tetrapeptide corsslinked tetrapeptide (A2pm->D-ala)) (middle of chain)  (periplasm)
   Genes: WP_058470064.1 or WP_058471908.1 or WP_082647162.1

Genes: WP_058469976.1, WP_058470280.1, WP_058470300.1, WP_058470064.1, WP_058471908.1, WP_082647162.1, WP_058472206.1, WP_058470462.1

Subsystem: Murein Biosynthesis